Pyrroloquinoline quinone biosynthesis in Pseudomonas nabeulensis

Class: Cofactor biosynthesis. Proteins placed by automatic annotation (unreviewed entries).

Member: pyrroloquinoline-quinone synthase (EC 1.3.3.11). Genes: pqqC (DYL61_01565, A0A4Z0B9F7)
  6-(2-amino-2-carboxyethyl)-7,8-dioxo-1,2,3,4,7,8-hexahydroquinoline-2,4-dicarboxylate + 3 O2 = pyrroloquinoline quinone + 2 H2O2 + 2 H2O + H(+) [RHEA:10692]
Member: PqqA peptide cyclase (EC 1.21.98.4). Genes: pqqE (DYL61_01575, A0A4Z0BB43)
  [PQQ precursor protein] + S-adenosyl-L-methionine = E-Y cross-linked-[PQQ precursor protein] + 5'-deoxyadenosine + L-methionine + H(+) [RHEA:56836]
Other members. Genes: pqqD (DYL61_01570, A0A4Z0B9J2), pqqA (DYL61_01555, A0A4Z0B9W3), pqqF (DYL61_01550, A0A4Z0BAR8), pqqB (DYL61_01560, A0A4Z0BBN3)
